One subsystem of EMBL GEMs Nitrospira japonica, a genome-scale metabolic model of Nitrospira japonica: 3 reactions and 3 genes.
The model file names no subsystems; reactions are grouped by the subsystem or pathway that their identifiers have in BiGG, VMH, KEGG or MetaCyc, so a group may be only a fragment of its pathway.

reaction | equation | compartment | EC | gene rule | PMID
Glycine C acetyltransferase  irreversible | L-2-Amino-3-oxobutanoate + Coenzyme A => Acetyl-CoA + Glycine | cytosol | 2.3.1.37 | WP_080885598.1 | -
L-allo-Threonine Aldolase | L-Allo-threonine => Acetaldehyde + Glycine | cytosol | 4.1.2.5 | WP_080885937.1 or WP_080888645.1 | -
Threonine aldolase | L-Threonine => Acetaldehyde + Glycine | cytosol | 4.1.2.5 | WP_080885937.1 or WP_080888645.1 | -

Genes: WP_080885598.1, WP_080885937.1, WP_080888645.1

Subsystem: Glycine, serine, alanine, and threonine metabolism